EMBL GEMs Alkaliflexus imshenetskii DSM 15055 Z 7010: Glutamate metabolism
Organism: Alkaliflexus imshenetskii DSM 15055 Z 7010
6 reactions and 7 genes.
The model file names no subsystems; reactions are grouped by the subsystem or pathway that their identifiers have in BiGG, VMH, KEGG or MetaCyc, so a group may be only a fragment of its pathway.

- L-Glutamine + H2O -> L-Glutamate + Ammonium in the periplasm. Glutaminase (EC 6.3.5.5), encoded by WP_026473794.1.
- ATP + L-Glutamate + Ammonium -> ADP + L-Glutamine + H+ + Phosphate in the cytosol. Glutamine synthetase (EC 6.3.1.2), encoded by WP_026473738.1.
- L-Glutamine + H2O -> L-Glutamate + Ammonium in the cytosol. Glutaminase (EC 6.3.5.5), encoded by WP_026475328.1.
- L-Glutamate + H2O + NAD+ -> 2-Oxoglutarate + H+ + NADH + Ammonium in the cytosol. Glutamate dehydrogenase  NAD (EC 1.4.1.4), encoded by WP_026473792.1.
- L-Glutamate + H2O + NADP+ <-> 2-Oxoglutarate + H+ + NADPH + Ammonium in the cytosol. Glutamate dehydrogenase (NADP) (EC 1.4.1.4), encoded by WP_026473048.1 or WP_026473792.1.
- 2-Oxoglutarate + L-Glutamine + H+ + NADPH -> 2 L-Glutamate + NADP+ in the cytosol. Glutamate synthase (NADPH) (EC 1.4.1.13), encoded by WP_026473736.1 and WP_026473737.1.

Genes: WP_026473738.1, WP_026473792.1, WP_026473048.1, WP_026475328.1, WP_026473794.1, WP_026473736.1, WP_026473737.1